Organism: Conchiformibius steedae. Proteins placed by automatic annotation (unreviewed entries).

Member: preQ1 synthase (EC 1.7.1.13). Genes: queF (EII21_09585, A0A3P2A2J3)
  7-aminomethyl-7-carbaguanine + 2 NADP(+) = 7-cyano-7-carbaguanine + 2 NADPH + 3 H(+) [RHEA:13409]
Member: tRNA-guanosine(34) preQ1 transglycosylase (EC 2.4.2.29). Genes: tgt (EII21_05105, A0A3P2A9K4)
  7-aminomethyl-7-carbaguanine + guanosine(34) in tRNA = 7-aminomethyl-7-carbaguanosine(34) in tRNA + guanine [RHEA:24104]
Member: S-adenosylmethionine:tRNA ribosyltransferase-isomerase (EC 2.4.99.17). Genes: queA (EII21_08870, A0A3P2A231)
  7-aminomethyl-7-carbaguanosine(34) in tRNA + S-adenosyl-L-methionine = epoxyqueuosine(34) in tRNA + adenine + L-methionine + 2 H(+) [RHEA:32155]
Member: epoxyqueuosine reductase (EC 1.17.99.6). Genes: queH (EII21_01085, A0A3P2ABS6)
  epoxyqueuosine(34) in tRNA + AH2 = queuosine(34) in tRNA + A + H2O [RHEA:32159]

Pathway: tRNA-queuosine biosynthesis (trna modification) in Conchiformibius steedae.
